Glutathione biosynthesis in Desulfuromonas soudanensis

Class: Sulfur metabolism. Proteins placed by automatic annotation (unreviewed entries).

Sub-pathway: glutathione from L-cysteine and L-glutamate
Step 2 of 2: glutathione synthase (EC 6.3.2.3). Genes: gshB (DSOUD_2443, A0A0M4D2I0)
  gamma-L-glutamyl-L-cysteine + glycine + ATP = glutathione + ADP + phosphate + H(+) [RHEA:13557]
